photosynthesis light reactions

Organism: Quercus lobata
Source: ValleyoakCyc enzyme list, placed on PMN pathways by enzyme name (computationally predicted pathway/genome database)

Identifier: PWY-101
Pathway class: Electron Transfer Chains; Photosynthesis
Part of: oxygenic photosynthesis
Expected taxonomic range: Cyanobacteriota; Dictyochophyceae; Glaucocystophyceae; Chlorarachniophyceae; Raphidophyceae; Eustigmatophyceae; Dinophyceae; Chromerida; Bacillariophyta; Cryptophyta; Haptophyceae; Xanthophyceae; Chlorophyta; Euglenozoa; Rhodophyta; Phaeophyceae; Chrysophyceae; Bacteria; Viridiplantae
Evidence in the reference record: experimental

Summary (from the reference record of this pathway):
Photosynthesis is composed of two processes, the light reactions and the dark reactions. The light reactions take place in the two photosystems - photosystem I and photosystem II, where light energy is harvested and is used to power the transfer of electrons from water, via a series of electron donors and acceptors, to the final acceptor NADP+, which is reduced to NADPH. The NADPH generated by the light reactions is used for sugar synthesis in the dark reactions. The light reactions also generate a proton motive force across the thylakoid membrane, and the proton gradient is used to synthesize ATP. There are two general chemical reactions involved in the light reactions: water oxidation in photosystem II, and NADP reduction in photosystem I. Both of the photosystems are large multiprotein complexes contained within the thylakoid membranes of all types of plants, algae and cyanobacteria, and both photosystems capture the light by means of large antennae systems, consisting of chlorophylls and carotenoids. Photosystem II (PSII) utilizes solar energy for splitting water molecules, and transfers the electrons obtained from the water molecule via an electron transfer chain that ends with a plastoquinone. The excitation of the photosystem II reaction center (RC) via light absorption by chlorophylls in the antenna drives the transfer of a very high potential electron from the cluster of four chlorophylls bound to the D1- and D2-proteins (known as P680) to a pheophytin acceptor, resulting in a P680* radical. The radical transfers the electron to a firmly bound a plastoquinone (PQ) called QA, which transfers it to a second, not firmly bound PQ, called QB. When QB is fully reduced and protonated to PLASTOQUINOL-1 (PQH2) form, it diffuses from the QB-binding site into the lipid matrix of the membrane (for more information see photosystem II). The path between the two photosystems is not direct. The QB plastoquinone first transfers the electrons to a third complex, the plastoquinol--plastocyanin reductase (better known as the cytochrome b6f complex monomer), where the electrons are transferred to the protein plastocyanin. Finally plastocyanin travels to photosystem I, and delivers the electrons to one of its components, P700, which is located on the inside of the thylakoids (the lumen). photosystem I (PS I) catalyzes the light driven electron transfer from plastocyanin to a ferredoxin, which is on the stromal side of the membrane. As in photosystem II, photosystem I performs both light capturing and electron transfer. The light capturing is performed by the large antenna system that consists of 90 antenna chlorophylls and 22 carotenoids. The electron transport chain consists of six chlorophylls, two phylloquinones and three [4Fe-4S] iron-sulfur clusters. The electron transfer chain of PS I starts with P700, a heterodimer of a chlorophyll a and a chlorophyll a' (the C13 epimer of chlorophyll a). As in photosystem II, a high energy electron is removed from P700 after excitation by light, and that electron is transferred through the system. The role of the electron delivered from photosystem II by plastocyanin is to re-reduce P700. From P700 the electron is transferred stepwise to A (a chlorophyll a molecule), A0 (another chlorophyll a molecule), A1 (a phylloquinone molecule) and then through three 4Fe4S clusters, named FX, FA and FB. From the terminal 4Fe4S cluster, FB, the electron is transferred to the 2Fe2S cluster of a ferredoxin, which leaves photosystem I and transfers the electron to the ferredoxin-NADP oxidoreductase (EC 1.18.1.2), where NADP+ is finally reduced to NADPH. Under conditions of iron limitation, a flavodoxin may replace the ferredoxin [PMID 15977059]. Cyanobacterial PS I can exist in both trimeric and monomeric forms. The trimeric form has been shown to be the prominent oligomeric state at low light intensity. The monomeric unit of PSI from Synechococcus elongatus consists of 12 protein subunits, to which 127 cofactors are non-covalently bound. Some components of photosystem I and photosystem II in plants are different from those in photosynthetic microbes.

Reactions in order:
1. hν [cytosol] + 2 plastoquinone + 4 H+ [out] + 2 H2O [in] => 2 plastoquinol + 4 H+ [in] + dioxygen [in] (EC 1.10.3.9; PSII-RXN)
   enzyme: photosystem II, encoded by QL07P012688, QL07P012806, QL08P013481, QL08P013801, QL01P033029, QL02P000175, QL02P008304, QL09P028661, QL02P015743, QL02P016048, QL02P054670, QL02P061035, QL03P016892, QL12P031282, QL03P047096, QL93P0270_0018, QL93P0276_0008, QL93P0311_0003, QL93P1043_0014, QL93P1098_0003, QL93P2019_0001
2. a plastoquinol + 2 oxidized plastocyanin [in] + 2 H+ [out] => a plastoquinone + 4 H+ [in] + 2 reduced plastocyanin [in] (EC 7.1.1.6; PLASTOQUINOL--PLASTOCYANIN-REDUCTASE-RXN)
   enzyme: plastoquinol-plastocyanin reductase, encoded by QL08P036617, QL93P0311_0014, QL93P1043_0003, QL93P1043_0018
3. hν [cytosol] + a reduced plastocyanin [in] + an oxidized ferredoxin [iron-sulfur] cluster [out] => an oxidized plastocyanin [in] + a reduced ferredoxin [iron-sulfur] cluster [out] (EC 1.97.1.12; RXN-15479)
   enzyme: photosystem I, encoded by QL05P054070, QL05P062860, QL07P017881, QL01P011787, QL08P000538, QL08P047468, QL02P001672, QL11P040600, QL93P0270_0013, QL93P1000_0001, QL93P1046_0001, QL93P2019_0006
4. NADP+ [out] + H+ [out] + 2 reduced ferredoxin [iron-sulfur] cluster [out] <=> 2 oxidized ferredoxin [iron-sulfur] cluster [out] + NADPH [out] (EC 1.18.1.2; 1.18.1.2-RXN)
   no enzyme is linked to this step in the database

Genes (37): QL07P012688, QL07P012806, QL08P013481, QL08P013801, QL01P033029, QL02P000175, QL02P008304, QL09P028661, QL02P015743, QL02P016048, PQL3, PSBX, PPD1, PPD5, QL03P047096, QL93P0270_0018, QL93P0276_0008, QL93P0311_0003, QL93P1043_0014, QL93P1098_0003, QL93P2019_0001, PETC, QL93P0311_0014, QL93P1043_0003, QL93P1043_0018, PSAK, PSAF, QL07P017881, QL01P011787, PSAG, PSI-P, PSAN, QL11P040600, QL93P0270_0013, QL93P1000_0001, QL93P1046_0001, QL93P2019_0006
